Organism: Triticum urartu

Inferred computationally, by protein orthology, from the curated rice pathway; names of forms and residue numbers follow that pathway's proteins.

Steps, following the curated links (steps without a link are placed after those that make their inputs):

(1) 18:1-16:1-MGDG->18:2-16:1-MGDG
Inputs: 18:1-16:1-MGDG
Outputs: 18:2-16:1-MGDG
Compartment: cytosol
Enzyme or catalyst: Omega-6-fatty acid desaturase, omega-6 fatty acid desaturase activity
Where:
  Omega-6-fatty acid desaturase = any of LOC125512434, Homologues of fatty acid desaturase (LOC_OS02G48560.1)
  Homologues of fatty acid desaturase (LOC_OS02G48560.1) = any of FAD2, TuG1812G0600003091.01
Leads to: step 2

(2) 18:2-16:1-MGDG->18:3-16:1-MGDG
Inputs: 18:2-16:1-MGDG
Outputs: 18:3-16:1-MGDG
Compartment: cytosol
Enzyme or catalyst: Omega-3 fatty acid desaturase, omega-3 fatty acid desaturase activity (EC 1.14.99)
Where:
  Omega-3 fatty acid desaturase = any of LOC125508245, LOC125552086, LOC125508814
Leads to: step 3

(3) 18:3-16:1-MGDG->18:3-16:2-MGDG
Inputs: 18:3-16:1-MGDG
Outputs: 18:3-16:2-MGDG
Compartment: cytosol
Enzyme or catalyst: Omega-6-fatty acid desaturase, omega-6 fatty acid desaturase activity
Leads to: step 8

(4) 18:2-16:1-MGDG->18:2-16:2-MGDG
Inputs: 18:2-16:1-MGDG
Outputs: 18:2-16:2-MGDG
Compartment: cytosol
Enzyme or catalyst: Omega-6-fatty acid desaturase, omega-6 fatty acid desaturase activity
Leads to: step 9

(5) 18:1-16:1-MGDG->18:1-16:2-MGDG
Inputs: 18:1-16:1-MGDG
Outputs: 18:1-16:2-MGDG
Compartment: cytosol
Enzyme or catalyst: Omega-6-fatty acid desaturase, omega-6 fatty acid desaturase activity
Leads to: step 10, step 6

(6) 18:1-16:2-MGDG->18:2-16:2-MGDG
Inputs: 18:1-16:2-MGDG
Outputs: 18:2-16:2-MGDG
Compartment: cytosol
Enzyme or catalyst: Omega-6-fatty acid desaturase, omega-6 fatty acid desaturase activity
Leads to: step 9, step 7

(7) 18:2-16:2-MGDG->18:3-16:2-MGDG
Inputs: 18:2-16:2-MGDG
Outputs: 18:3-16:2-MGDG
Compartment: cytosol
Enzyme or catalyst: Omega-3 fatty acid desaturase, omega-3 fatty acid desaturase activity (EC 1.14.99)
Leads to: step 8

(8) 18:3-16:2-MGDG->18:3-16:3-MGDG
Inputs: 18:3-16:2-MGDG
Outputs: 18:3-16:3-MGDG
Compartment: cytosol
Enzyme or catalyst: Omega-3 fatty acid desaturase, omega-3 fatty acid desaturase activity (EC 1.14.99)

(9) 18:2-16:2-MGDG->18:2-16:3-MGDG
Inputs: 18:2-16:2-MGDG
Outputs: 18:2-16:3-MGDG
Compartment: cytosol
Enzyme or catalyst: Omega-3 fatty acid desaturase, omega-3 fatty acid desaturase activity (EC 1.14.99)
Leads to: step 12

(10) 18:1-16:2-MGDG->18:1-16:3-MGDG
Inputs: 18:1-16:2-MGDG
Outputs: 18:1-16:3-MGDG
Compartment: cytosol
Enzyme or catalyst: Omega-3 fatty acid desaturase, omega-3 fatty acid desaturase activity (EC 1.14.99)
Leads to: step 11

(11) 18:1-16:3-MGDG->18:2-16:3-MGDG
Inputs: 18:1-16:3-MGDG
Outputs: 18:2-16:3-MGDG
Compartment: cytosol
Enzyme or catalyst: Omega-6-fatty acid desaturase, omega-6 fatty acid desaturase activity
Leads to: step 12

(12) 18:2-16:3-MGDG->18:3-16:3-MGDG
Inputs: 18:2-16:3-MGDG
Outputs: 18:3-16:3-MGDG
Compartment: cytosol
Enzyme or catalyst: Omega-3 fatty acid desaturase, omega-3 fatty acid desaturase activity (EC 1.14.99)

(13) 18:1-16:0-MGDG->18:2-16:0-MGDG
Inputs: 18:1-16:0-MGDG
Outputs: 18:2-16:0-MGDG
Compartment: cytosol
Enzyme or catalyst: Omega-6-fatty acid desaturase, omega-6 fatty acid desaturase activity
Leads to: step 14

(14) 18:2-16:0-MGDG->18:3-16:0-MGDG
Inputs: 18:2-16:0-MGDG
Outputs: 18:3-16:0-MGDG
Compartment: cytosol
Enzyme or catalyst: Omega-3 fatty acid desaturase, omega-3 fatty acid desaturase activity (EC 1.14.99)

(15) 18:2-18:2-DGDG->18:3-18:2-DGDG
Inputs: 18:2-18:2-DGDG
Outputs: 18:3-18:2-DGDG
Compartment: cytosol
Enzyme or catalyst: Omega-3 fatty acid desaturase, omega-3 fatty acid desaturase activity (EC 1.14.99)
Leads to: step 16

(16) 18:3-18:2-DGDG->18:3-18:3-DGDG
Inputs: 18:3-18:2-DGDG
Outputs: 18:3-18:3-DGDG
Compartment: cytosol
Enzyme or catalyst: Omega-3 fatty acid desaturase, omega-3 fatty acid desaturase activity (EC 1.14.99)

(17) 18:2-18:2-DGDG->18:2-18:3-DGDG
Inputs: 18:2-18:2-DGDG
Outputs: 18:2-18:3-DGDG
Compartment: cytosol
Enzyme or catalyst: Omega-3 fatty acid desaturase, omega-3 fatty acid desaturase activity (EC 1.14.99)
Leads to: step 18

(18) 18:2-18:3-DGDG->18:3-18:3-DGDG
Inputs: 18:2-18:3-DGDG
Outputs: 18:3-18:3-DGDG
Compartment: cytosol
Enzyme or catalyst: Omega-3 fatty acid desaturase, omega-3 fatty acid desaturase activity (EC 1.14.99)

(19) 18:1-16:0-DGDG->18:2-16:0-DGDG
Inputs: 18:1-16:0-DGDG
Outputs: 18:2-16:0-DGDG
Compartment: cytosol
Enzyme or catalyst: Omega-6-fatty acid desaturase, omega-6 fatty acid desaturase activity
Leads to: step 20

(20) 18:2-16:0-DGDG->18:3-16:0-DGDG
Inputs: 18:2-16:0-DGDG
Outputs: 18:3-16:0-DGDG
Compartment: cytosol
Enzyme or catalyst: Omega-3 fatty acid desaturase, omega-3 fatty acid desaturase activity (EC 1.14.99)

(21) 18:2-18:2-MGDG->18:2-18:3-MGDG
Inputs: 18:2-18:2-MGDG
Outputs: 18:2-18:3-MGDG
Compartment: cytosol
Enzyme or catalyst: Omega-3 fatty acid desaturase, omega-3 fatty acid desaturase activity (EC 1.14.99)
Leads to: step 22

(22) 18:2-18:3-MGDG->18:3-18:3-MGDG
Inputs: 18:2-18:3-MGDG
Outputs: 18:3-18:3-MGDG
Compartment: cytosol
Enzyme or catalyst: Omega-3 fatty acid desaturase, omega-3 fatty acid desaturase activity (EC 1.14.99)

(23) 18:2-18:2-MGDG->18:3-18:2-MGDG
Inputs: 18:2-18:2-MGDG
Outputs: 18:3-18:2-MGDG
Compartment: cytosol
Enzyme or catalyst: Omega-3 fatty acid desaturase, omega-3 fatty acid desaturase activity (EC 1.14.99)
Leads to: step 24

(24) 18:3-18:2-MGDG->18:3-18:3-MGDG
Inputs: 18:3-18:2-MGDG
Outputs: 18:3-18:3-MGDG
Compartment: cytosol
Enzyme or catalyst: Omega-3 fatty acid desaturase, omega-3 fatty acid desaturase activity (EC 1.14.99)

(25) 16:0-18:2-DGDG->16:0-18:3-DGDG
Inputs: 16:0-18:2-DGDG
Outputs: 16:0-18:3-DGDG
Compartment: cytosol
Enzyme or catalyst: Omega-3 fatty acid desaturase, omega-3 fatty acid desaturase activity (EC 1.14.99)

Genes (6): FAD2, LOC125508245, LOC125508814, LOC125512434, LOC125552086, TuG1812G0600003091.01

Name of the pathway: Glycolipid desaturation
Plant Reactome R-TUR-1119300

Part of: Fatty acid and lipid metabolism